MapMan bin: RNA biosynthesis > RNA polymerase II-dependent transcription > transcription elongation > PAF1C transcription initiation and elongation complex > component VIP5/RTF1
Species: Oryza sativa Kitaake
Database: MapMan bin assignment (PLAZA 5.0)
Identifier: 15.3.5.1.3
Parent bin: RNA biosynthesis > RNA polymerase II-dependent transcription > transcription elongation > PAF1C transcription initiation and elongation complex

Genes assigned to this bin (1):
- OsKitaake12g162900
